Phosphatidylethanolamine biosynthesis in Xanthomonas hyacinthi

Class: Phospholipid metabolism. Proteins placed by automatic annotation (unreviewed entries).

Sub-pathway: phosphatidylethanolamine from CDP-diacylglycerol
Step 2 of 2: phosphatidylserine decarboxylase (EC 4.1.1.65). Genes: psd (XhyaCFBP1156_18300, A0A2S7ER23)
  a 1,2-diacyl-sn-glycero-3-phospho-L-serine + H(+) = a 1,2-diacyl-sn-glycero-3-phosphoethanolamine + CO2 [RHEA:20828]
